phaeogem Undaria pinnatifida: glycolysis I (from glucose 6-phosphate)
Organism: Undaria pinnatifida
11 reactions and 73 genes.

- 2-phospho-D-glycerate <-> phosphoenolpyruvate + H2O in the cytosol. 2-Phospho-D-glycerate hydro-lyase, encoded by (UNPIN0021CG0580) or (UNPIN0191CG0190) or (UNPIN0009CG0190 and UNPIN0191CG0190) or (UNPIN0009CG0190).
- H+ + phosphoenolpyruvate + ADP -> pyruvate + ATP in the cytosol. ATP:pyruvate O2-phosphotransferase, encoded by (UNPIN0191CG0170) or (UNPIN0091CG0030) or (UNPIN1292CG0050 and UNPIN3599CG0020) or (UNPIN0091CG0020).
- 2-phospho-D-glycerate <-> 3-phospho-D-glycerate in the cytosol. 2-Phospho-D-glycerate 2,3-phosphomutase, encoded by (UNPIN2521CG0010 and UNPIN0270CG0060) or (UNPIN3077CG0030 and UNPIN0136CG0330) or (UNPIN0052CG0320) or (UNPIN0306CG0050) or (UNPIN0134CG0250) or (UNPIN2318CG0010) or (UNPIN0216CG0140) or (UNPIN0123CG0050) or (UNPIN0268CG0170) or (UNPIN0006CG0300) or (UNPIN0063CG0310 and UNPIN2820CG0010) or (UNPIN0019CG0540).
- 3-phospho-D-glycerate + ATP <-> 3-phospho-D-glyceroyl phosphate + ADP in the cytosol. ATP:3-phospho-D-glycerate 1-phosphotransferase, encoded by (UNPIN0053CG0370) or (UNPIN0643CG0070 and UNPIN0462CG0090 and UNPIN0462CG0080) or (UNPIN0085CG0150 and UNPIN2590CG0020) or (UNPIN0002CG0030) or (UNPIN1085CG0050) or (UNPIN0085CG0150) or (UNPIN0121CG0030) or (UNPIN0038CG0320) or (UNPIN0462CG0090) or (UNPIN0462CG0080) or (UNPIN0643CG0070) or (UNPIN0462CG0090 and UNPIN0462CG0080) or (UNPIN2590CG0020) or (UNPIN0010CG0500) or (UNPIN0010CG0500 and UNPIN0121CG0030).
- D-glyceraldehyde 3-phosphate + phosphate + NAD+ <-> H+ + 3-phospho-D-glyceroyl phosphate + NADH in the cytosol. D-Glyceraldehyde-3-phosphate:NAD+ oxidoreductase(phosphorylating), encoded by (UNPIN0212CG0060) or (UNPIN0140CG0180) or (UNPIN1499CG0040 and UNPIN0072CG0360 and UNPIN2519CG0020) or (UNPIN0301CG0100) or (UNPIN0269CG0110) or (UNPIN0174CG0090).
- 2-phospho-D-glycerate <-> 3-phospho-D-glycerate in the cytosol. 2-Phospho-D-glycerate 2,3-phosphomutase, encoded by (UNPIN0134CG0250) or (UNPIN2318CG0010) or (UNPIN0216CG0140) or (UNPIN3077CG0030 and UNPIN0136CG0330) or (UNPIN0728CG0010) or (UNPIN0306CG0050) or (UNPIN0123CG0050) or (UNPIN0052CG0320) or (UNPIN1510CG0010) or (UNPIN1510CG0010 and UNPIN2318CG0010).
- α-D-glucose 6-phosphate <-> β-D-fructofuranose 6-phosphate in the cytosol. beta-D-Glucose 6-phosphate ketol-isomerase, encoded by (UNPIN0170CG0100) or (UNPIN0140CG0010) or (UNPIN0134CG0120) or (UNPIN0170CG0110) or (UNPIN0134CG0120 and UNPIN0170CG0110).
- ATP + β-D-fructofuranose 6-phosphate -> H+ + ADP + β-D-fructofuranose 1,6-bisphosphate in the cytosol. 6-phosphofructokinase, encoded by (UNPIN0379CG0050) or (UNPIN0122CG0200) or (UNPIN0733CG0070) or (UNPIN0379CG0040 and UNPIN0092CG0070) or (UNPIN0003CG0060).
- β-D-fructofuranose 1,6-bisphosphate <-> D-glyceraldehyde 3-phosphate + glycerone phosphate in the cytosol. 1,6-Diphosphofructose aldolase, encoded by (UNPIN0059CG0310) or (UNPIN0026CG0150) or (UNPIN0384CG0130) or (UNPIN0294CG0050) or (UNPIN0001CG1430) or (UNPIN1159CG0030 and UNPIN1492CG0040) or (UNPIN1258CG0050) or (UNPIN2315CG0030) or (UNPIN0211CG0270) or (UNPIN1159CG0030 and UNPIN1258CG0050 and UNPIN1492CG0040) or (UNPIN1976CG0010).
- D-glyceraldehyde 3-phosphate <-> glycerone phosphate in the cytosol. D-Glyceraldehyde-3-phosphate ketol-isomerase, encoded by (UNPIN0212CG0060) or (UNPIN0174CG0090) or (UNPIN0643CG0070 and UNPIN0462CG0090 and UNPIN0462CG0080) or (UNPIN0010CG0500 and UNPIN0121CG0030).
- β-D-fructofuranose 1,6-bisphosphate + H2O -> β-D-fructofuranose 6-phosphate + phosphate in the cytosol. D-fructose 1,6-diphosphatase, encoded by (UNPIN0302CG0050) or (UNPIN0419CG0070) or (UNPIN0003CG0660) or (UNPIN0419CG0060) or (UNPIN0008CG0650) or (UNPIN1060CG0020) or (UNPIN0347CG0110) or (UNPIN0547CG0040) or (UNPIN0003CG0660 and UNPIN0419CG0070 and UNPIN1060CG0020 and UNPIN0547CG0040).